Organism: Solanum tuberosum
Source: MapMan bin assignment (PLAZA 5.0)

Genes assigned to this bin (3):
- LOC102588722 (serine/arginine-rich SC35-like splicing factor SCL28)
- LOC102599486 (serine/arginine-rich SC35-like splicing factor SCL30A)
- LOC102600835 (serine/arginine-rich SC35-like splicing factor SCL30A)

MapMan bin: RNA processing > pre-mRNA splicing > spliceosome-associated non-snRNP factor activities > splicing factor (SCL28/30/33)
Identifier: 16.2.6.2
Parent bin: RNA processing > pre-mRNA splicing > spliceosome-associated non-snRNP factor activities
